# Tyrosine metabolism - Metapseudomonas lalkuanensis
KEGG pathway plal00350
Organism: Metapseudomonas lalkuanensis (Prokaryotes > Bacteria > other Gammaproteobacteria > Metapseudomonas)
The steps and any description are KEGG's general ones. This genome's genes are matched to them by orthology.
Class: Metabolism > Amino acid metabolism

Tyrosine degradation, tyrosine => homogentisate (module M00044, complete in this genome)
(1) L-Tyrosine <=> 3-(4-Hydroxyphenyl)pyruvate. L-Tyrosine + 2-Oxoglutarate <=> 3-(4-Hydroxyphenyl)pyruvate + L-Glutamate (R00734, EC 2.6.1.1, 2.6.1.57, 2.6.1.9). Catalysed by aspartate aminotransferase: FXN65_07190; histidinol-phosphate aminotransferase: FXN65_04825, FXN65_08810; aromatic-amino-acid transaminase: FXN65_09180.
(2) 3-(4-Hydroxyphenyl)pyruvate => Homogentisate. 3-(4-Hydroxyphenyl)pyruvate + Oxygen <=> Homogentisate + CO2 (R02521, EC 1.13.11.27). Catalysed by 4-hydroxyphenylpyruvate dioxygenase: hppD (FXN65_19835).
(3) Homogentisate => 4-Maleylacetoacetate. Homogentisate + Oxygen <=> 4-Maleylacetoacetate (R02519, EC 1.13.11.5). Catalysed by homogentisate 1,2-dioxygenase: FXN65_19905.
(4) 4-Maleylacetoacetate <=> 4-Fumarylacetoacetate (R03181, EC 5.2.1.2). Catalysed by maleylacetoacetate isomerase: maiA (FXN65_06280), maiA (FXN65_19830).
(5) 4-Fumarylacetoacetate => Acetoacetate + Fumarate. Acetoacetate + Fumarate <=> 4-Fumarylacetoacetate + H2O (R01364, EC 3.7.1.2). Catalysed by fumarylacetoacetase: fahA (FXN65_19910).

Further reactions
5-Carboxymethyl-2-hydroxymuconate <=> 5-Carboxy-2-oxohept-3-enedioate (R04379, EC 5.3.3.10). Catalysed by 5-carboxymethyl-2-hydroxymuconate isomerase: FXN65_11340.
3,4-Dihydroxyphenylacetaldehyde => 3,4-Dihydroxyphenylacetate. 3,4-Dihydroxyphenylacetaldehyde + NAD+ + H2O <=> 3,4-Dihydroxyphenylacetate + NADH + H+ (R03300, EC 1.2.1.39). Catalysed by phenylacetaldehyde dehydrogenase: FXN65_11780, FXN65_13845, FXN65_16280, FXN65_20970.
Tyramine => 4-Hydroxyphenylacetaldehyde. Tyramine + H2O + Oxygen <=> 4-Hydroxyphenylacetaldehyde + Ammonia + Hydrogen peroxide (R02382, EC 1.4.3.4). Catalysed by monoamine oxidase: FXN65_01690.
4-Hydroxyphenylacetaldehyde <=> 4-Hydroxyphenylacetate. 4-Hydroxyphenylacetaldehyde + NAD+ + H2O <=> 4-Hydroxyphenylacetate + NADH + H+ (R02695, EC 1.2.1.39). Catalysed by phenylacetaldehyde dehydrogenase: FXN65_11780, FXN65_13845, FXN65_16280, FXN65_20970.
4-Hydroxyphenylacetaldehyde => 4-Hydroxyphenylethanol. 4-Hydroxyphenylethanol + NAD+ <=> 4-Hydroxyphenylacetaldehyde + NADH + H+ (R04304, EC 1.1.1.90). Catalysed by aryl-alcohol dehydrogenase: FXN65_13575.
Succinate semialdehyde => Succinate. Succinate semialdehyde + NAD+ + H2O <=> Succinate + NADH + H+ (R00713, EC 1.2.1.16). Catalysed by succinate-semialdehyde dehydrogenase / glutarate-semialdehyde dehydrogenase: gabD (FXN65_00740), gabD (FXN65_16240), FXN65_20170, FXN65_20325.
Succinate semialdehyde => Succinate. Succinate semialdehyde + NADP+ + H2O <=> Succinate + NADPH + H+ (R00714, EC 1.2.1.16, 1.2.1.79). Catalysed by succinate-semialdehyde dehydrogenase / glutarate-semialdehyde dehydrogenase: gabD, FXN65_20170, FXN65_20325.
Dopamine => 3,4-Dihydroxyphenylacetaldehyde. Dopamine + H2O + Oxygen <=> 3,4-Dihydroxyphenylacetaldehyde + Ammonia + Hydrogen peroxide (R04300, EC 1.4.3.4). Catalysed by monoamine oxidase: FXN65_01690.
3-Methoxytyramine => 3-Methoxy-4-hydroxyphenylacetaldehyde. 3-Methoxytyramine + H2O + Oxygen <=> 3-Methoxy-4-hydroxyphenylacetaldehyde + Hydrogen peroxide + Ammonia (R04890, EC 1.4.3.4). Catalysed by monoamine oxidase: FXN65_01690.
L-Noradrenaline => 3,4-Dihydroxymandelaldehyde. L-Noradrenaline + H2O + Oxygen <=> 3,4-Dihydroxymandelaldehyde + Ammonia + Hydrogen peroxide (R02532, EC 1.4.3.4). Catalysed by monoamine oxidase: FXN65_01690.
L-Normetanephrine => 3-Methoxy-4-hydroxyphenylglycolaldehyde. L-Normetanephrine + H2O + Oxygen <=> 3-Methoxy-4-hydroxyphenylglycolaldehyde + Ammonia + Hydrogen peroxide (R04893, EC 1.4.3.4). Catalysed by monoamine oxidase: FXN65_01690.
L-Adrenaline => 3,4-Dihydroxymandelaldehyde. L-Adrenaline + H2O + Oxygen <=> 3,4-Dihydroxymandelaldehyde + Methylamine + Hydrogen peroxide (R02919, EC 1.4.3.4). Catalysed by monoamine oxidase: FXN65_01690.
L-Metanephrine => 3-Methoxy-4-hydroxyphenylglycolaldehyde. L-Metanephrine + H2O + Oxygen <=> 3-Methoxy-4-hydroxyphenylglycolaldehyde + Hydrogen peroxide + Methylamine (R04894, EC 1.4.3.4). Catalysed by monoamine oxidase: FXN65_01690.
3,4-Dihydroxyphenylethyleneglycol <=> 3,4-Dihydroxymandelaldehyde. 3,4-Dihydroxyphenylethyleneglycol + NAD+ <=> 3,4-Dihydroxymandelaldehyde + NADH + H+ (R04880, EC 1.1.1.1). Catalysed by S-(hydroxymethyl)glutathione dehydrogenase / alcohol dehydrogenase: FXN65_21825; alcohol dehydrogenase, propanol-preferring: adhP (FXN65_27430).

Modules complete in this genome
Tyrosine degradation, tyrosine => homogentisate (M00044)
